Organism: Thiorhodococcus mannitoliphagus. Proteins placed by automatic annotation (unreviewed entries).

Sub-pathway: precorrin-2 from uroporphyrinogen III
Step 1 of 1: uroporphyrinogen-III C-methyltransferase (EC 2.1.1.107); sirohydrochlorin ferrochelatase (EC 4.99.1.4); precorrin-2 dehydrogenase (EC 1.3.1.76). Genes: cobA (G3480_12120, A0A6P1DTA7)
  uroporphyrinogen III + 2 S-adenosyl-L-methionine = precorrin-2 + 2 S-adenosyl-L-homocysteine + H(+) [RHEA:32459]
  siroheme + 2 H(+) = sirohydrochlorin + Fe(2+) [RHEA:24360]
  precorrin-2 + NAD(+) = sirohydrochlorin + NADH + 2 H(+) [RHEA:15613]

Pathway: siroheme biosynthesis (porphyrin-containing compound metabolism) in Thiorhodococcus mannitoliphagus.
